One subsystem of AGORA2 Selenomonas bovis 8 14 1, a genome-scale metabolic model of Selenomonas bovis 8 14 1, version 2.01: 12 reactions and 14 genes.

- alpha-D-Ribose 1-phosphate ⇌ alpha-D-Ribose 5-phosphate in the cytosol. Phosphopentomutase (EC 5.4.2.-, 5.4.2.2, 5.4.2.7), encoded by T485_RS0103690.
- ATP + alpha-D-Ribose 5-phosphate ⇌ AMP + proton + 5-Phospho-alpha-D-ribose 1-diphosphate in the cytosol. Phosphoribosylpyrophosphate Synthetase (EC 2.7.6.1), encoded by T485_RS0104345.
- alpha-D-Ribose 5-phosphate ⇌ D-ribulose 5-phosphate(2-) in the cytosol. Ribose-5-Phosphate Isomerase (EC 5.3.1.6), encoded by T485_RS0111615.
- D-ribulose 5-phosphate(2-) ⇌ D-xylulose 5-phosphate(2-) in the cytosol. Ribulose 5-Phosphate 3-Epimerase (EC 5.1.3.1), encoded by T485_RS0102410.
- alpha-D-Ribose 5-phosphate + D-xylulose 5-phosphate(2-) ⇌ Glyceraldehyde 3-phosphate + Sedoheptulose 7-phosphate in the cytosol. Transketolase (EC 2.2.1.1), encoded by T485_RS0107530 or (T485_RS0109955 or T485_RS0109935) or (T485_RS0109960 or T485_RS0109940).
- 2-deoxy-D-ribose 5-phosphate(2-) ⇌ Acetaldehyde + Glyceraldehyde 3-phosphate in the cytosol. 2-Deoxy-D-ribose-5-phosphate acetaldehyde-lyase (EC 4.1.2.4), encoded by T485_RS0103685.
- D-Erythrose 4-phosphate + D-xylulose 5-phosphate(2-) ⇌ D-Fructose 6-phosphate + Glyceraldehyde 3-phosphate in the cytosol. Transketolase (EC 2.2.1.1), encoded by T485_RS0107530 or (T485_RS0109955 or T485_RS0109935) or (T485_RS0109960 or T485_RS0109940).
- ATP + Sedoheptulose 7-phosphate → ADP + proton + Sedoheptulose 1,7-bisphosphate in the cytosol. ATPSedoheptulose 7-phosphate 1-phosphotransferase (EC 2.7.1.11), encoded by T485_RS0109200 or T485_RS0112265.
- Sedoheptulose 1,7-bisphosphate ⇌ Dihydroxyacetone phosphate + D-Erythrose 4-phosphate in the cytosol. Sedoheptulose 1,7-bisphosphate D-glyceraldehyde-3-phosphate-lyase (EC 4.1.2.13), encoded by T485_RS0101880.
- ATP + D-ribulose → ADP + proton + D-ribulose 5-phosphate(2-) in the cytosol. D-Ribulokinase (EC 2.7.1.47), encoded by T485_RS0110605.
- ATP + L-Ribulose → ADP + proton + L-Ribulose 5-phosphate in the cytosol. L-ribulokinase (L-ribulose) (EC 2.7.1.16), encoded by T485_RS0110605.
- 2-Deoxy-D-ribose 1-phosphate ⇌ 2-deoxy-D-ribose 5-phosphate(2-) in the cytosol. 2-Deoxy-D-Ribose 1-Phosphate 1, 5-Phosphomutase Ec:5.4.2.7, encoded by T485_RS0103690.

Genes: T485_RS0103685, T485_RS0101880, T485_RS0109200, T485_RS0112265, T485_RS0103690, T485_RS0104345, T485_RS0110605, T485_RS0102410, T485_RS0111615, T485_RS0107530, T485_RS0109955, T485_RS0109935, T485_RS0109960, T485_RS0109940

Subsystem: Pentose phosphate pathway